Organism: Tarenaya hassleriana
Source: PlantRegMap
Method: promoter motif matches that lie in conserved elements or pass the FunTFBS conservation filter

Targets with a functional binding site (FunTFBS) (18):
LOC104800972, LOC104803945, LOC104805761, LOC104809723, LOC104810623, LOC104813849, LOC104814598, LOC104815825, LOC104820228, LOC104820994, LOC104821459, LOC104822618, LOC104823048, LOC104824379, LOC104824532, LOC104825693, LOC104825735, TRNAL-AAG

Targets with a motif in a conserved element (37):
LOC104798855, LOC104799748, LOC104799987, LOC104800537, LOC104800548, LOC104802896, LOC104803161, LOC104805451, LOC104805914, LOC104805944, LOC104806175, LOC104808525, LOC104808869, LOC104809322, LOC104809671, LOC104809845, LOC104810459, LOC104811849, LOC104812290, LOC104812947, LOC104813178, LOC104813300, LOC104813403, LOC104815353, LOC104816659,
LOC104816852, LOC104817385, LOC104819503, LOC104820216, LOC104822433, LOC104823932, LOC104824323, LOC104824865, LOC104825275, LOC104825586, TRNAD-GUC, TRNAV-UAC

Regulon: LOC104805246 targets
Product: AP2/ERF and B3 domain-containing transcription factor RAV1-like
